Propanoyl-CoA degradation in Propionibacterium freudenreichii subsp. shermanii CIRM-BIA1

Class: Metabolic intermediate metabolism. Proteins placed by automatic annotation (unreviewed entries).

Sub-pathway: succinyl-CoA from propanoyl-CoA
Step 3 of 3: methylmalonyl-CoA mutase (EC 5.4.99.2). Genes: mutA (PFREUD_07660, D7GCN6)
  (R)-methylmalonyl-CoA = succinyl-CoA [RHEA:22888]
